Histidine biosynthesis in Stackebrandtia nassauensis DSM 44728

Genome GCF_000024545.1 (Actinomycetota); 9 of 11 orthologous groups present.

- PrsA, Phosphoribosylpyrophosphate synthetase (COG0462; EC 2.7.6.1): SNAS_RS06365 (WP_013016570.1, 326 aa), SNAS_RS09705 (WP_013017231.1, 314 aa)
  D-ribose 5-phosphate + ATP = 5-phospho-alpha-D-ribose 1-diphosphate + AMP + H(+)
- HisG, ATP phosphoribosyltransferase (COG0040; EC 2.4.2.17): SNAS_RS12810 (WP_013017851.1, 281 aa)
  1-(5-phospho-beta-D-ribosyl)-ATP + diphosphate = 5-phospho-alpha-D-ribose 1-diphosphate + ATP
- HisI2, Phosphoribosyl-ATP pyrophosphohydrolase (COG0140; EC 3.6.1.31): SNAS_RS12805 (WP_013017850.1, 87 aa)
  1-(5-phospho-beta-D-ribosyl)-ATP + H2O = 1-(5-phospho-beta-D-ribosyl)-5'-AMP + diphosphate + H(+)
- HisI1, Phosphoribosyl-AMP cyclohydrolase (COG0139; EC 3.5.4.19): SNAS_RS12345 (WP_013017760.1, 120 aa)
  1-(5-phospho-beta-D-ribosyl)-5'-AMP + H2O = 1-(5-phospho-beta-D-ribosyl)-5-[(5-phospho-beta-D-ribosylamino)methylideneamino]imidazole-4-carboxamide
- HisA, Phosphoribosylformimino-5-aminoimidazole carboxamide ribonucleotide (ProFAR) isomerase (COG0106; EC 5.3.1.16): SNAS_RS19690 (WP_013019215.1, 243 aa)
  1-(5-phospho-beta-D-ribosyl)-5-[(5-phospho-beta-D-ribosylamino)methylideneamino]imidazole-4-carboxamide = 5-[(5-phospho-1-deoxy-D-ribulos-1-ylimino)methylamino]-1-(5-phospho-beta-D-ribosyl)imidazole-4-carboxamide
- HisF, Imidazole glycerol-phosphate, synthase subunit (COG0107; EC 4.3.2.10): SNAS_RS19670 (WP_013019211.1, 254 aa)
  5-[(5-phospho-1-deoxy-D-ribulos-1-ylimino)methylamino]-1-(5-phospho-beta-D-ribosyl)imidazole-4-carboxamide + L-glutamine = D-erythro-1-(imidazol-4-yl)glycerol 3-phosphate + 5-amino-1-(5-phospho-beta-D-ribosyl)imidazole-4-carboxamide + L-glutamate + H(+)
- HisH, Imidazole glycerol-phosphate synthase, glutamine amidotransferase subunit (COG0118; EC 4.3.2.10): SNAS_RS19695 (WP_244409049.1, 205 aa)
  5-[(5-phospho-1-deoxy-D-ribulos-1-ylimino)methylamino]-1-(5-phospho-beta-D-ribosyl)imidazole-4-carboxamide + L-glutamine = D-erythro-1-(imidazol-4-yl)glycerol 3-phosphate + 5-amino-1-(5-phospho-beta-D-ribosyl)imidazole-4-carboxamide + L-glutamate + H(+)
- HisB2, Imidazole glycerol-phosphate dehydratase (COG0131; EC 4.2.1.19): SNAS_RS19700 (WP_013019218.1, 203 aa)
  D-erythro-1-(imidazol-4-yl)glycerol 3-phosphate = 3-(imidazol-4-yl)-2-oxopropyl phosphate + H2O
- HisD, Histidinol dehydrogenase (COG0141; EC 1.1.1.23): SNAS_RS36305 (WP_013019220.1, 429 aa)
  L-histidinol + 2 NAD(+) + H2O = L-histidine + 2 NADH + 3 H(+)
Not found in this genome: HisB1/GmhB (COG0241), HIS2 (COG1387)
